Redox homeostasis > thiol-based redox regulation > methionine sulfoxide reductase activities
Fragaria vesca, MapMan bin assignment (PLAZA 5.0)

Identifier: 10.4.4
Parent bin: Redox homeostasis > thiol-based redox regulation
Child terms with annotated genes: Redox homeostasis > thiol-based redox regulation > methionine sulfoxide reductase activities > methionine S-enantiomer sulfoxide reductase (MsrA) (4); Redox homeostasis > thiol-based redox regulation > methionine sulfoxide reductase activities > methionine R-enantiomer sulfoxide reductase (MsrB) (4)

Redox homeostasis > thiol-based redox regulation > methionine sulfoxide reductase activities > methionine S-enantiomer sulfoxide reductase (MsrA) (4):
FvH4_5g06741 FvH4_5g06742 FvH4_6g24560 FvH4_7g26800

Redox homeostasis > thiol-based redox regulation > methionine sulfoxide reductase activities > methionine R-enantiomer sulfoxide reductase (MsrB) (4):
- FvH4_2g11010
- FvH4_3g28950
- FvH4_3g28961
- FvH4_4g13910
